Fatty acid elongation - Cornus florida (flowering dogwood)
KEGG pathway cflo00062
Organism: Cornus florida (flowering dogwood) (Eukaryotes > Plants > Eudicots > Dogwood family)
The steps and any description are KEGG's general ones. This genome's genes are matched to them by orthology.
Only part of this genome's gene assignments is listed here.
Class: Metabolism > Lipid metabolism

## Reactions
trans-2,3-Dehydroacyl-CoA => Acyl-CoA. Acyl-CoA + NADP+ <=> trans-2,3-Dehydroacyl-CoA + NADPH + H+ (R07162, EC 1.3.1.38). Catalysed by mitochondrial enoyl-[acyl-carrier protein] reductase / trans-2-enoyl-CoA reductase: 132269512.
trans-Hex-2-enoyl-CoA => Hexanoyl-CoA. trans-Hex-2-enoyl-CoA + NADPH + H+ <=> Hexanoyl-CoA + NADP+ (R06985, EC 1.3.1.38). Catalysed by mitochondrial enoyl-[acyl-carrier protein] reductase / trans-2-enoyl-CoA reductase: 132269512.
trans-Oct-2-enoyl-CoA => Octanoyl-CoA. Octanoyl-CoA + NADP+ <=> trans-Oct-2-enoyl-CoA + NADPH + H+ (R03776, EC 1.3.1.38). Catalysed by mitochondrial enoyl-[acyl-carrier protein] reductase / trans-2-enoyl-CoA reductase: 132269512.
trans-Dec-2-enoyl-CoA => Decanoyl-CoA. Decanoyl-CoA + NADP+ <=> trans-Dec-2-enoyl-CoA + NADPH + H+ (R04753, EC 1.3.1.38). Catalysed by mitochondrial enoyl-[acyl-carrier protein] reductase / trans-2-enoyl-CoA reductase: 132269512.
2-trans-Dodecenoyl-CoA => Lauroyl-CoA. Lauroyl-CoA + NADP+ <=> 2-trans-Dodecenoyl-CoA + NADPH + H+ (R03856, EC 1.3.1.38). Catalysed by mitochondrial enoyl-[acyl-carrier protein] reductase / trans-2-enoyl-CoA reductase: 132269512.
trans-Tetradec-2-enoyl-CoA => Tetradecanoyl-CoA. Tetradecanoyl-CoA + NADP+ <=> trans-Tetradec-2-enoyl-CoA + NADPH + H+ (R03989, EC 1.3.1.38). Catalysed by mitochondrial enoyl-[acyl-carrier protein] reductase / trans-2-enoyl-CoA reductase: 132269512.
trans-Hexadec-2-enoyl-CoA => Palmitoyl-CoA. Palmitoyl-CoA + NADP+ <=> trans-Hexadec-2-enoyl-CoA + NADPH + H+ (R01278, EC 1.3.1.38). Catalysed by mitochondrial enoyl-[acyl-carrier protein] reductase / trans-2-enoyl-CoA reductase: 132269512.
Very-long-chain (3R)-3-hydroxyacyl-CoA => Very-long-chain trans-2,3-dehydroacyl-CoA. Very-long-chain (3R)-3-hydroxyacyl-CoA <=> Very-long-chain trans-2,3-dehydroacyl-CoA + H2O (R10827, EC 4.2.1.134). Catalysed by very-long-chain (3R)-3-hydroxyacyl-CoA dehydratase: 132267107.
Very-long-chain trans-2,3-dehydroacyl-CoA => Long-chain acyl-CoA. Very-long-chain acyl-CoA + NADP+ <=> Very-long-chain trans-2,3-dehydroacyl-CoA + NADPH + H+ (R10828, EC 1.3.1.93). Catalysed by very-long-chain enoyl-CoA reductase: 132312045.
